# Ascorbate and aldarate metabolism - Leishmania sp. Namibia
KEGG pathway lein00053
Organism: Leishmania sp. Namibia (Eukaryotes > Protists > Euglenozoa > Kinetoplasts)
Derived from the reference map by orthology, which does not show that the pathway is active here.
Class: Metabolism > Carbohydrate metabolism

## Reactions
D-Glucuronate <=> L-Gulonate. L-Gulonate + NADP+ <=> D-Glucuronate + NADPH + H+ (R01481, EC 1.1.1.2). Catalysed by alcohol dehydrogenase (NADP+): JIQ42_06189 (94189808).
L-Gulono-1,4-lactone => L-xylo-Hexulonolactone. L-Gulono-1,4-lactone + Oxygen <=> L-xylo-Hexulonolactone + Hydrogen peroxide (R03184, EC 1.1.3.8). Catalysed by L-gulonolactone oxidase: JIQ42_07397 (94190982).
D-Glucuronate 1-phosphate => UDP-glucuronate. UTP + D-Glucuronate 1-phosphate <=> Diphosphate + UDP-glucuronate (R01381, EC 2.7.7.64). Catalysed by UDP-sugar pyrophosphorylase: JIQ42_07376 (94190962).
D-Glucuronolactone <=> D-Glucarate. D-Glucuronolactone + NAD+ + 2 H2O <=> D-Glucarate + NADH + H+ (R02957, EC 1.2.1.3). Catalysed by aldehyde dehydrogenase (NAD+): JIQ42_04520 (94188178).
2,5-Dioxopentanoate <=> 2-Oxoglutarate. 2,5-Dioxopentanoate + NADP+ + H2O <=> 2-Oxoglutarate + NADPH + H+ (R00264, EC 1.2.1.3). Catalysed by aldehyde dehydrogenase (NAD+): JIQ42_04520.
Ascorbate => Monodehydroascorbate. 2 Ascorbate + Hydrogen peroxide <=> 2 Monodehydroascorbate + 2 H2O (R09540, EC 1.11.1.11). Catalysed by L-ascorbate peroxidase: JIQ42_01352 (94185095).
